One subsystem of EMBL GEMs Chromobacterium violaceum ATCC 12472, a genome-scale metabolic model of Chromobacterium violaceum ATCC 12472: 117 reactions and 51 genes.
The model file names no subsystems; reactions are grouped by the subsystem or pathway that their identifiers have in BiGG, VMH, KEGG or MetaCyc, so a group may be only a fragment of its pathway.

- Acetoacetyl-ACP + H+ + NADPH <=> (3R)-3-Hydroxyacyl-[acyl-carrier protein] + NADP+ in the cytosol. 3-oxoacyl-[acyl-carrier-protein] reductase (n-C4:0) (EC 1.1.1.100), encoded by CV_RS11090 or fabG or fabG.
- (3R)-3-Hydroxyacyl-[acyl-carrier protein] => But-2-enoyl-[acyl-carrier protein] + H2O in the cytosol. 3-hydroxyacyl-[acyl-carrier-protein] dehydratase (n-C4:0) (EC 4.2.1.58), encoded by fabZ.
- But-2-enoyl-[acyl-carrier protein] + H+ + NADH => Butyryl-ACP (n-C4:0ACP) + NAD+ in the cytosol. Enoyl-[acyl-carrier-protein] reductase (NADH) (n-C4:0) (EC 2.3.1.-), encoded by fabI or WP_011137290.1.
- Butyryl-ACP (n-C4:0ACP) + H+ + Malonyl-[acyl-carrier protein] => 3-Oxohexanoyl-[acyl-carrier protein] + Acyl carrier protein + CO2 in the cytosol. 3-oxoacyl-[acyl-carrier-protein] synthase (n-C6:0) (EC 2.3.1.86), encoded by CV_RS07535 or CV_RS11960 or fabF.
- 3-Oxohexanoyl-[acyl-carrier protein] + H+ + NADPH <=> (R)-3-Hydroxyhexanoyl-[acyl-carrier protein] + NADP+ in the cytosol. 3-oxoacyl-[acyl-carrier-protein] reductase (n-C6:0) (EC 2.3.1.86), encoded by CV_RS11090 or fabG or fabG.
- (R)-3-Hydroxyhexanoyl-[acyl-carrier protein] => H2O + Trans-Hex-2-enoyl-[acyl-carrier protein] in the cytosol. 3-hydroxyacyl-[acyl-carrier-protein] dehydratase (n-C6:0) (EC 4.2.1.59), encoded by fabZ.
- H+ + NADH + Trans-Hex-2-enoyl-[acyl-carrier protein] => Hexanoyl-ACP (n-C6:0ACP) + NAD+ in the cytosol. Enoyl-[acyl-carrier-protein] reductase (NADH) (n-C6:0) (EC 2.3.1.-), encoded by fabI or WP_011137290.1.
- H+ + Hexanoyl-ACP (n-C6:0ACP) + Malonyl-[acyl-carrier protein] => 3-Oxooctanoyl-[acyl-carrier protein] + Acyl carrier protein + CO2 in the cytosol. 3-oxoacyl-[acyl-carrier-protein] synthase (n-C8:0) (EC 2.3.1.86), encoded by CV_RS07535 or CV_RS11960 or fabF.
- 3-Oxooctanoyl-[acyl-carrier protein] + H+ + NADPH <=> (R)-3-Hydroxyoctanoyl-[acyl-carrier protein] + NADP+ in the cytosol. 3-oxoacyl-[acyl-carrier-protein] reductase (n-C8:0) (EC 2.3.1.86), encoded by CV_RS11090 or fabG or fabG.
- (R)-3-Hydroxyoctanoyl-[acyl-carrier protein] => H2O + Trans-Oct-2-enoyl-[acyl-carrier protein] in the cytosol. 3-hydroxyacyl-[acyl-carrier-protein] dehydratase (n-C8:0) (EC 4.2.1.59), encoded by fabZ.
- H+ + NADH + Trans-Oct-2-enoyl-[acyl-carrier protein] => NAD+ + Octanoyl-ACP (n-C8:0ACP) in the cytosol. Enoyl-[acyl-carrier-protein] reductase (NADH) (n-C8:0) (EC 2.3.1.-), encoded by fabI or WP_011137290.1.
- H+ + Malonyl-[acyl-carrier protein] + Octanoyl-ACP (n-C8:0ACP) => 3-Oxodecanoyl-[acyl-carrier protein] + Acyl carrier protein + CO2 in the cytosol. 3-oxoacyl-[acyl-carrier-protein] synthase (n-C10:0) (EC 2.3.1.86), encoded by CV_RS07535 or CV_RS11960 or fabF.
- 3-Oxodecanoyl-[acyl-carrier protein] + H+ + NADPH <=> (R)-3-Hydroxydecanoyl-[acyl-carrier protein] + NADP+ in the cytosol. 3-oxoacyl-[acyl-carrier-protein] reductase (n-C10:0) (EC 2.3.1.86), encoded by CV_RS11090 or fabG or fabG.
- (R)-3-Hydroxydecanoyl-[acyl-carrier protein] => H2O + Trans-Dec-2-enoyl-[acyl-carrier protein] in the cytosol. 3-hydroxyacyl-[acyl-carrier-protein] dehydratase (n-C10:0) (EC 4.2.1.59), encoded by fabZ.
- H+ + NADH + Trans-Dec-2-enoyl-[acyl-carrier protein] => Decanoyl-ACP (n-C10:0ACP) + NAD+ in the cytosol. Enoyl-[acyl-carrier-protein] reductase (NADH) (n-C10:0) (EC 2.3.1.-), encoded by fabI or WP_011137290.1.
- Decanoyl-ACP (n-C10:0ACP) + H+ + Malonyl-[acyl-carrier protein] => 3-Oxododecanoyl-[acyl-carrier protein] + Acyl carrier protein + CO2 in the cytosol. 3-oxoacyl-[acyl-carrier-protein] synthase (n-C12:0) (EC 2.3.1.86), encoded by CV_RS07535 or CV_RS11960 or fabF.
- 3-Oxododecanoyl-[acyl-carrier protein] + H+ + NADPH <=> (R)-3-Hydroxydodecanoyl-[acyl-carrier protein] + NADP+ in the cytosol. 3-oxoacyl-[acyl-carrier-protein] reductase (n-C12:0) (EC 2.3.1.86), encoded by CV_RS11090 or fabG or fabG.
- (R)-3-Hydroxydodecanoyl-[acyl-carrier protein] => H2O + Trans-Dodec-2-enoyl-[acyl-carrier protein] in the cytosol. 3-hydroxyacyl-[acyl-carrier-protein] dehydratase (n-C12:0) (EC 4.2.1.59), encoded by fabZ.
- H+ + NADH + Trans-Dodec-2-enoyl-[acyl-carrier protein] => Dodecanoyl-ACP (n-C12:0ACP) + NAD+ in the cytosol. Enoyl-[acyl-carrier-protein] reductase (NADH) (n-C12:0) (EC 2.3.1.-), encoded by fabI or WP_011137290.1.
- Dodecanoyl-ACP (n-C12:0ACP) + H+ + Malonyl-[acyl-carrier protein] => 3-Oxotetradecanoyl-[acyl-carrier protein] + Acyl carrier protein + CO2 in the cytosol. 3-oxoacyl-[acyl-carrier-protein] synthase (n-C14:0) (EC 2.3.1.86), encoded by CV_RS07535 or CV_RS11960 or fabF.
- 3-Oxotetradecanoyl-[acyl-carrier protein] + H+ + NADPH <=> (R)-3-Hydroxytetradecanoyl-[acyl-carrier protein] + NADP+ in the cytosol. 3-oxoacyl-[acyl-carrier-protein] reductase (n-C14:0) (EC 2.3.1.86), encoded by CV_RS11090 or fabG or fabG.
- (R)-3-Hydroxytetradecanoyl-[acyl-carrier protein] => H2O + Trans-Tetradec-2-enoyl-[acyl-carrier protein] in the cytosol. 3-hydroxyacyl-[acyl-carrier-protein] dehydratase (n-C14:0) (EC 4.2.1.59), encoded by fabZ.
- H+ + NADH + Trans-Tetradec-2-enoyl-[acyl-carrier protein] => Myristoyl-ACP (n-C14:0ACP) + NAD+ in the cytosol. Enoyl-[acyl-carrier-protein] reductase (NADH) (n-C14:0) (EC 2.3.1.-), encoded by fabI or WP_011137290.1.
- H+ + Malonyl-[acyl-carrier protein] + Myristoyl-ACP (n-C14:0ACP) => 3-Oxohexadecanoyl-[acyl-carrier protein] + Acyl carrier protein + CO2 in the cytosol. 3-oxoacyl-[acyl-carrier-protein] synthase (n-C16:0) (EC 2.3.1.86), encoded by CV_RS07535 or CV_RS11960 or fabF.
- 3-Oxohexadecanoyl-[acyl-carrier protein] + H+ + NADPH <=> R-3-hydroxypalmitoyl-[acyl-carrier protein] + NADP+ in the cytosol. 3-oxoacyl-[acyl-carrier-protein] reductase (n-C16:0) (EC 2.3.1.86), encoded by CV_RS11090 or fabG or fabG.
- R-3-hydroxypalmitoyl-[acyl-carrier protein] => H2O + Trans-Hexadec-2-enoyl-[acyl-carrier protein] in the cytosol. 3-hydroxyacyl-[acyl-carrier-protein] dehydratase (n-C16:0) (EC 4.2.1.59), encoded by fabZ.
- H+ + NADH + Trans-Hexadec-2-enoyl-[acyl-carrier protein] => NAD+ + Palmitoyl-ACP (n-C16:0ACP) in the cytosol. Enoyl-[acyl-carrier-protein] reductase (NADH) (n-C16:0) (EC 1.3.1.9), encoded by fabI or WP_011137290.1.
- H+ + Malonyl-[acyl-carrier protein] + Palmitoyl-ACP (n-C16:0ACP) => 3-Oxooctadecanoyl-[acyl-carrier protein] + Acyl carrier protein + CO2 in the cytosol. 3-oxoacyl-[acyl-carrier-protein] synthase (n-C18:0) (EC 2.3.1.41), encoded by CV_RS07535 or CV_RS11960 or fabF.
- 3-Oxooctadecanoyl-[acyl-carrier protein] + H+ + NADPH <=> (R)-3-Hydroxyoctadecanoyl-[acyl-carrier protein] + NADP+ in the cytosol. 3-oxoacyl-[acyl-carrier-protein] reductase (n-C18:0) (EC 1.1.1.100), encoded by CV_RS11090 or fabG or fabG.
- (R)-3-Hydroxyoctadecanoyl-[acyl-carrier protein] => H2O + Trans-octadec-2-enoyl-[acyl-carrier protein] in the cytosol. 3-hydroxyacyl-[acyl-carrier-protein] dehydratase (n-C18:0) (EC 4.2.1.61), encoded by fabZ.
- H+ + NADH + Trans-octadec-2-enoyl-[acyl-carrier protein] => NAD+ + Octadecanoyl-ACP (n-C18:0ACP) in the cytosol. Enoyl-[acyl-carrier-protein] reductase (NADH) (n-C18:0) (EC 1.3.1.9), encoded by fabI or WP_011137290.1.
- H+ + NADPH + Trans-octadec-2-enoyl-[acyl-carrier protein] => NADP+ + Octadecanoyl-ACP (n-C18:0ACP) in the cytosol. Enoyl-[acyl-carrier-protein] reductase (NADPH) (n-C18:0) (EC 1.3.1.10), encoded by fabI or WP_011137290.1.
- Acyl carrier protein + ATP + Tetradecanoate (n-C14:0) => AMP + Myristoyl-ACP (n-C14:0ACP) + Diphosphate in the cytosol. Acyl-[acyl-carrier-protein] synthetase (n-C14:0) (EC 6.2.1.20), encoded by CV_RS09955.
- Acyl carrier protein + ATP + Tetradecenoate (n-C14:1) => AMP + Diphosphate + Cis-tetradec-7-enoyl-[acyl-carrier protein] (n-C14:1) in the cytosol. Acyl-[acyl-carrier-protein] synthetase  (n-C14:1) (EC 6.2.1.20), encoded by CV_RS09955.
- H+ + Malonyl-[acyl-carrier protein] + Cis-tetradec-7-enoyl-[acyl-carrier protein] (n-C14:1) => 3-oxo-cis-palm-9-eoyl-[acyl-carrier protein] + Acyl carrier protein + CO2 in the cytosol. 3-oxoacyl-[acyl-carrier-protein] synthase (n-C16:1) (EC 2.3.1.41), encoded by CV_RS07535 or CV_RS11960 or fabF.
- 3-oxo-cis-palm-9-eoyl-[acyl-carrier protein] + H+ + NADPH => (R)-3-hydroxy-cis-palm-9-eoyl-[acyl-carrier protein] + NADP+ in the cytosol. 3-oxoacyl-[acyl-carrier-protein] reductase (n-C16:1) (EC 1.1.1.100), encoded by CV_RS11090 or fabG or fabG.
- (R)-3-hydroxy-cis-palm-9-eoyl-[acyl-carrier protein] => H2O + Trans-3-cis-9-palmitoleoyl-[acyl-carrier protein] in the cytosol. 3-hydroxyacyl-[acyl-carrier-protein] dehydratase (n-C16:1) (EC 4.2.1.61), encoded by fabZ.
- H+ + NADH + Trans-3-cis-9-palmitoleoyl-[acyl-carrier protein] => Cis-hexadec-9-enoyl-[acyl-carrier protein] (n-C16:1) + NAD+ in the cytosol. Enoyl-[acyl-carrier-protein] reductase (NADH) (n-C16:1) (EC 1.3.1.9), encoded by fabI or WP_011137290.1.
- H+ + Cis-hexadec-9-enoyl-[acyl-carrier protein] (n-C16:1) + Malonyl-[acyl-carrier protein] => 3-oxo-cis-vacc-11-enoyl-[acyl-carrier protein] + Acyl carrier protein + CO2 in the cytosol. 3-oxoacyl-[acyl-carrier-protein] synthase (n-C18:1) (EC 2.3.1.179), encoded by CV_RS07535 or CV_RS11960 or fabF.
- 3-oxo-cis-vacc-11-enoyl-[acyl-carrier protein] + H+ + NADPH => (R)-3-hydroxy-cis-vacc-11-enoyl-[acyl-carrier protein] + NADP+ in the cytosol. 3-oxoacyl-[acyl-carrier-protein] reductase (n-C18:1) (EC 1.1.1.100), encoded by CV_RS11090 or fabG or fabG.
- (R)-3-hydroxy-cis-vacc-11-enoyl-[acyl-carrier protein] => H2O + Trans-3-cis-11-vacceoyl-[acyl-carrier protein] in the cytosol. 3-hydroxyacyl-[acyl-carrier-protein] dehydratase (n-C18:1) (EC 4.2.1.61), encoded by fabZ.
- H+ + NADH + Trans-3-cis-11-vacceoyl-[acyl-carrier protein] => NAD+ + Cis-octadec-11-enoyl-[acyl-carrier protein] (n-C18:1) in the cytosol. Enoyl-[acyl-carrier-protein] reductase (NADH) (n-C18:1) (EC 1.3.1.9), encoded by fabI or WP_011137290.1.
- H+ + NADPH + Trans-3-cis-11-vacceoyl-[acyl-carrier protein] => NADP+ + Cis-octadec-11-enoyl-[acyl-carrier protein] (n-C18:1) in the cytosol. Enoyl-[acyl-carrier-protein] reductase (NADPH) (n-C18:1) (EC 1.3.1.10), encoded by fabI or WP_011137290.1.
- Acyl carrier protein + ATP + Hexadecanoate (n-C16:0) => AMP + Palmitoyl-ACP (n-C16:0ACP) + Diphosphate in the cytosol. Acyl-[acyl-carrier-protein] synthetase  (n-C16:0) (EC 6.2.1.20), encoded by CV_RS09955.
- Acyl carrier protein + ATP + Hexadecenoate (n-C16:1) => AMP + Cis-hexadec-9-enoyl-[acyl-carrier protein] (n-C16:1) + Diphosphate in the cytosol. Acyl-[acyl-carrier-protein] synthetase  (n-C16:1), encoded by CV_RS09955.
- Acyl carrier protein + ATP + Octadecenoate (n-C18:1) => AMP + Cis-octadec-11-enoyl-[acyl-carrier protein] (n-C18:1) + Diphosphate in the cytosol. Acyl-[acyl-carrier-protein] synthetase  (n-C18:1), encoded by CV_RS09955.
- Acyl carrier protein + ATP + Octadecanoate (n-C18:0) => AMP + Octadecanoyl-ACP (n-C18:0ACP) + Diphosphate in the cytosol. Acyl-[acyl-carrier-protein] synthetase  (n-C18:0) (EC 6.2.1.20), encoded by CV_RS09955.
- Acyl carrier protein + ATP + Decanoate (n-C10:0) => AMP + Decanoyl-ACP (n-C10:0ACP) + Diphosphate in the cytosol. Acyl-[acyl-carrier-protein] synthetase  (n-C10:0) (EC 6.2.1.20), encoded by CV_RS09955.
- Decanoyl-ACP (n-C10:0ACP) + H2O => Acyl carrier protein + Decanoate (n-C10:0) + H+ in the cytosol. Fatty-acyl-ACP hydrolase (EC 3.1.2.21), no gene assigned.
- Acyl carrier protein + ATP + Octanoate (n-C8:0) => AMP + Octanoyl-ACP (n-C8:0ACP) + Diphosphate in the cytosol. Acyl-[acyl-carrier-protein] synthetase  (n-C8:0) (EC 6.2.1.), encoded by CV_RS09955.
- H2O + Octanoyl-ACP (n-C8:0ACP) => Acyl carrier protein + H+ + Octanoate (n-C8:0) in the cytosol. Fatty-acyl-ACP hydrolase (EC 3.1.2.21), no gene assigned.
- H+ + NADPH + Trans-3-cis-9-palmitoleoyl-[acyl-carrier protein] => Cis-hexadec-9-enoyl-[acyl-carrier protein] (n-C16:1) + NADP+ in the cytosol. Enoyl-[acyl-carrier-protein] reductase (NADPH) (n-C16:1) (EC 1.3.1.10), encoded by fabI or WP_011137290.1.
- H+ + NADPH + Trans-Hexadec-2-enoyl-[acyl-carrier protein] => NADP+ + Palmitoyl-ACP (n-C16:0ACP) in the cytosol. Enoyl-[acyl-carrier-protein] reductase (NADPH) (n-C16:0) (EC 1.3.1.10), encoded by fabI or WP_011137290.1.
- H+ + NADPH + Trans-Tetradec-2-enoyl-[acyl-carrier protein] => Myristoyl-ACP (n-C14:0ACP) + NADP+ in the cytosol. Enoyl-[acyl-carrier-protein] reductase (NADPH) (n-C14:0) (EC 2.3.1.86), encoded by fabI or WP_011137290.1.
- H+ + NADPH + Trans-Dodec-2-enoyl-[acyl-carrier protein] => Dodecanoyl-ACP (n-C12:0ACP) + NADP+ in the cytosol. Enoyl-[acyl-carrier-protein] reductase (NADPH) (n-C12:0) (EC 2.3.1.86), encoded by fabI or WP_011137290.1.
- H+ + NADPH + Trans-Dec-2-enoyl-[acyl-carrier protein] => Decanoyl-ACP (n-C10:0ACP) + NADP+ in the cytosol. Enoyl-[acyl-carrier-protein] reductase (NADPH) (n-C10:0) (EC 2.3.1.86), encoded by fabI or WP_011137290.1.
- Trans-Dec-2-enoyl-[acyl-carrier protein] <=> Cis-dec-3-enoyl-[acyl-carrier protein] (n-C10:1) in the cytosol. Trans-2-decenoyl-ACP isomerase, no gene assigned.
- Cis-dec-3-enoyl-[acyl-carrier protein] (n-C10:1) + H+ + Malonyl-[acyl-carrier protein] => 3-oxo-cis-dodec-5-enoyl-[acyl-carrier protein] + Acyl carrier protein + CO2 in the cytosol. 3-oxoacyl-[acyl-carrier-protein] synthase (n-C12:1) (EC 2.3.1.41), encoded by CV_RS07535 or CV_RS11960 or fabF.
- 3-oxo-cis-dodec-5-enoyl-[acyl-carrier protein] + H+ + NADPH => (R)-3-hydroxy-cis-dodec-5-enoyl-[acyl-carrier protein] + NADP+ in the cytosol. 3-oxoacyl-[acyl-carrier-protein] reductase (n-C12:1) (EC 1.1.1.100), encoded by CV_RS11090 or fabG or fabG.
- (R)-3-hydroxy-cis-dodec-5-enoyl-[acyl-carrier protein] => H2O + Trans-3-cis-5-dodecenoyl-[acyl-carrier protein] in the cytosol. 3-hydroxyacyl-[acyl-carrier-protein] dehydratase (n-C12:1) (EC 4.2.1.61), encoded by fabZ.
- H+ + NADH + Trans-3-cis-5-dodecenoyl-[acyl-carrier protein] => Cis-dodec-5-enoyl-[acyl-carrier protein] (n-C12:1) + NAD+ in the cytosol. Enoyl-[acyl-carrier-protein] reductase (NADH) (n-C12:1) (EC 1.3.1.9), encoded by fabI or WP_011137290.1.
- Cis-dodec-5-enoyl-[acyl-carrier protein] (n-C12:1) + H+ + Malonyl-[acyl-carrier protein] => 3-oxo-cis-myristol-7-eoyl-[acyl-carrier protein] + Acyl carrier protein + CO2 in the cytosol. 3-oxoacyl-[acyl-carrier-protein] synthase (n-C14:1) (EC 2.3.1.41), encoded by CV_RS07535 or CV_RS11960 or fabF.
- 3-oxo-cis-myristol-7-eoyl-[acyl-carrier protein] + H+ + NADPH => (R)-3-hydroxy-cis-myristol-7-eoyl-[acyl-carrier protein] + NADP+ in the cytosol. 3-oxoacyl-[acyl-carrier-protein] reductase (n-C14:1) (EC 1.1.1.100), encoded by CV_RS11090 or fabG or fabG.
- (R)-3-hydroxy-cis-myristol-7-eoyl-[acyl-carrier protein] => H2O + Trans-3-cis-7-myristoleoyl-[acyl-carrier protein] in the cytosol. 3-hydroxyacyl-[acyl-carrier-protein] dehydratase (n-C14:1) (EC 4.2.1.61), encoded by fabZ.
- H+ + NADH + Trans-3-cis-7-myristoleoyl-[acyl-carrier protein] => NAD+ + Cis-tetradec-7-enoyl-[acyl-carrier protein] (n-C14:1) in the cytosol. Enoyl-[acyl-carrier-protein] reductase (NADH) (n-C14:1) (EC 1.3.1.9), encoded by fabI or WP_011137290.1.
- H+ + NADPH + Trans-3-cis-7-myristoleoyl-[acyl-carrier protein] => NADP+ + Cis-tetradec-7-enoyl-[acyl-carrier protein] (n-C14:1) in the cytosol. Enoyl-[acyl-carrier-protein] reductase (NADPH) (n-C14:1) (EC 1.3.1.10), encoded by fabI or WP_011137290.1.
- H+ + NADPH + Trans-3-cis-5-dodecenoyl-[acyl-carrier protein] => Cis-dodec-5-enoyl-[acyl-carrier protein] (n-C12:1) + NADP+ in the cytosol. Enoyl-[acyl-carrier-protein] reductase (NADPH) (n-C12:1) (EC 1.3.1.10), encoded by fabI or WP_011137290.1.
- H+ + NADPH + Trans-Oct-2-enoyl-[acyl-carrier protein] => NADP+ + Octanoyl-ACP (n-C8:0ACP) in the cytosol. Enoyl-[acyl-carrier-protein] reductase (NADPH) (n-C8:0) (EC 2.3.1.86), encoded by fabI or WP_011137290.1.
- H+ + NADPH + Trans-Hex-2-enoyl-[acyl-carrier protein] => Hexanoyl-ACP (n-C6:0ACP) + NADP+ in the cytosol. Enoyl-[acyl-carrier-protein] reductase (NADPH) (n-C6:0) (EC 2.3.1.86), encoded by fabI or WP_011137290.1.
- But-2-enoyl-[acyl-carrier protein] + H+ + NADPH => Butyryl-ACP (n-C4:0ACP) + NADP+ in the cytosol. Enoyl-[acyl-carrier-protein] reductase (NADPH) (n-C4:0) (EC 2.3.1.86), encoded by fabI or WP_011137290.1.
- 2 D-Alanine + ATP <=> ADP + D-Alanyl-D-alanine + H+ + Phosphate in the cytosol. D-alanine-D-alanine ligase (reversible) (EC 6.3.2.4), encoded by ddlA or CV_RS21545.
- D-Alanyl-D-alanine + ATP + UDP-N-acetylmuramoyl-L-alanyl-D-gamma-glutamyl-meso-2,6-diaminopimelate => ADP + H+ + Phosphate + UDP-N-acetylmuramoyl-L-alanyl-D-glutamyl-meso-2,6-diaminopimeloyl-D-alanyl-D-alanine in the cytosol. UDP-N-acetylmuramoyl-L-alanyl-D-glutamyl-meso-2,6-diaminopimeloyl-D-alanyl-D-alanine synthetase (EC 6.3.2.10), encoded by CV_RS21575.
- Undecaprenyl phosphate + UDP-N-acetylmuramoyl-L-alanyl-D-glutamyl-meso-2,6-diaminopimeloyl-D-alanyl-D-alanine => Undecaprenyl-diphospho-N-acetylmuramoyl-L-alanyl-D-glutamyl-meso-2,6-diaminopimeloyl-D-alanyl-D-alanine + UMP in the cytosol. Phospho-N-acetylmuramoyl-pentapeptide-transferase (meso-2,6-diaminopimelate) (EC 2.7.8.13), encoded by mraY.
- UDP-N-acetyl-D-glucosamine + Undecaprenyl-diphospho-N-acetylmuramoyl-L-alanyl-D-glutamyl-meso-2,6-diaminopimeloyl-D-alanyl-D-alanine => H+ + Undecaprenyl-diphospho-N-acetylmuramoyl-(N-acetylglucosamine)-L-ala-D-glu-meso-2,6-diaminopimeloyl-D-ala-D-ala + UDP in the cytosol. UDP-N-acetylglucosamine-N-acetylmuramyl-(pentapeptide)pyrophosphoryl-undecaprenol N-acetylglucosamine transferase (EC 2.4.1.227), encoded by murG.
- Ethanolamine => Acetaldehyde + Ammonium in the cytosol. Ethanolamine ammonia-lyase (EC 4.3.1.7), encoded by eutC and CV_RS05820.
- ATP [cytosol] + CoA [cytosol] + Decanoate (n-C10:0) [periplasm] + H+ [periplasm] => AMP [cytosol] + Decanoyl-CoA (n-C10:0CoA) [cytosol] + H+ [cytosol] + Diphosphate [cytosol]. Fatty-acid-CoA ligase (decanoate transport via vectoral Co-A coupling), encoded by CV_RS04370 or CV_RS07125 or CV_RS08720.
- ATP [cytosol] + CoA [cytosol] + Dodecanoate (n-C12:0) [periplasm] + H+ [periplasm] => AMP [cytosol] + Dodecanoyl-CoA (n-C12:0CoA) [cytosol] + H+ [cytosol] + Diphosphate [cytosol]. Fatty-acid-CoA ligase (dodecanoate transport via vectoral Co-A coupling), encoded by CV_RS04370 or CV_RS07125 or CV_RS08720.
- ATP [cytosol] + CoA [cytosol] + H+ [periplasm] + Tetradecanoate (n-C14:0) [periplasm] => AMP [cytosol] + H+ [cytosol] + Diphosphate [cytosol] + Tetradecanoyl-CoA (n-C14:0CoA) [cytosol]. Fatty-acid-CoA ligase (tetradecanoate transport via vectoral Co-A coupling), encoded by CV_RS04370 or CV_RS07125 or CV_RS08720.
- H2O + Tetradecanoyl-CoA (n-C14:0CoA) => CoA + H+ + Tetradecanoate (n-C14:0) in the cytosol. Fatty-acid-CoA thioesterase (tetradecanoate) (EC 3.1.2.2), encoded by CV_RS05680.
- ATP [cytosol] + CoA [cytosol] + H+ [periplasm] + Tetradecenoate (n-C14:1) [periplasm] => AMP [cytosol] + H+ [cytosol] + Diphosphate [cytosol] + Tetradecenoyl-CoA (n-C14:1CoA) [cytosol]. Fatty-acid-CoA ligase (tetradecenoate transport via vectoral Co-A coupling), encoded by CV_RS04370 or CV_RS07125 or CV_RS08720.
- H2O + Tetradecenoyl-CoA (n-C14:1CoA) => CoA + H+ + Tetradecenoate (n-C14:1) in the cytosol. Fatty-acid-CoA thioesterase (tetradecenoate), no gene assigned.
- ATP [cytosol] + CoA [cytosol] + H+ [periplasm] + Hexadecanoate (n-C16:0) [periplasm] => AMP [cytosol] + H+ [cytosol] + Palmitoyl-CoA (n-C16:0CoA) [cytosol] + Diphosphate [cytosol]. Fatty-acid-CoA ligase (hexadecanoate transport via vectoral Co-A coupling), encoded by CV_RS04370 or CV_RS07125 or CV_RS08720.
- H2O + Palmitoyl-CoA (n-C16:0CoA) => CoA + H+ + Hexadecanoate (n-C16:0) in the cytosol. Fatty-acid-CoA thioesterase (hexadecanoate) (EC 3.1.2.22), encoded by CV_RS05680.
- ATP [cytosol] + CoA [cytosol] + H+ [periplasm] + Hexadecenoate (n-C16:1) [periplasm] => AMP [cytosol] + H+ [cytosol] + Hexadecenoyl-CoA (n-C16:1CoA) [cytosol] + Diphosphate [cytosol]. Fatty-acid-CoA ligase (hexadecenoate transport via vectoral Co-A coupling), encoded by CV_RS04370 or CV_RS07125 or CV_RS08720.
- H2O + Hexadecenoyl-CoA (n-C16:1CoA) => CoA + H+ + Hexadecenoate (n-C16:1) in the cytosol. Fatty-acid-CoA thioesterase (hexadecenoate), encoded by CV_RS05680.
- ATP [cytosol] + CoA [cytosol] + H+ [periplasm] + Octadecanoate (n-C18:0) [periplasm] => AMP [cytosol] + H+ [cytosol] + Diphosphate [cytosol] + Stearoyl-CoA (n-C18:0CoA) [cytosol]. Fatty-acid-CoA ligase (octadecanoate transport via vectoral Co-A coupling), encoded by CV_RS04370 or CV_RS07125 or CV_RS08720.
- ATP [cytosol] + CoA [cytosol] + H+ [periplasm] + Octadecenoate (n-C18:1) [periplasm] => AMP [cytosol] + H+ [cytosol] + Octadecenoyl-CoA (n-C18:1CoA) [cytosol] + Diphosphate [cytosol]. Fatty-acid-CoA ligase (octadecenoate transport via vectoral Co-A coupling), encoded by CV_RS04370 or CV_RS07125 or CV_RS08720.
- ATP [cytosol] + CoA [cytosol] + H+ [periplasm] + Hexanoate (n-C6:0) [periplasm] => AMP [cytosol] + H+ [cytosol] + Hexanoyl-CoA (n-C6:0CoA) [cytosol] + Diphosphate [cytosol]. Fatty-acid-CoA ligase (hexanoate transport via vectoral Co-A coupling), encoded by CV_RS04370 or CV_RS07125 or CV_RS08720.
- ATP [cytosol] + CoA [cytosol] + H+ [periplasm] + Octanoate (n-C8:0) [periplasm] => AMP [cytosol] + H+ [cytosol] + Octanoyl-CoA (n-C8:0CoA) [cytosol] + Diphosphate [cytosol]. Fatty-acid-CoA ligase (octanoate transport via vectoral Co-A coupling), encoded by CV_RS04370 or CV_RS07125 or CV_RS08720.
- Acetyl-CoA + D-Glucosamine 1-phosphate => N-Acetyl-D-glucosamine 1-phosphate + CoA + H+ in the cytosol. Glucosamine-1-phosphate N-acetyltransferase (EC 2.3.1.157), encoded by glmU or CV_RS19925.
- N-Acetyl-D-glucosamine 1-phosphate + H+ + UTP => Diphosphate + UDP-N-acetyl-D-glucosamine in the cytosol. UDP-N-acetylglucosamine diphosphorylase (EC 2.7.7.23), encoded by glmU or CV_RS19925.
- Phosphoenolpyruvate + UDP-N-acetyl-D-glucosamine => Phosphate + UDP-N-acetyl-3-O-(1-carboxyvinyl)-D-glucosamine in the cytosol. UDP-N-acetylglucosamine 1-carboxyvinyltransferase (EC 2.5.1.7), encoded by murA.
- H+ + NADPH + UDP-N-acetyl-3-O-(1-carboxyvinyl)-D-glucosamine => NADP+ + UDP-N-acetylmuramate in the cytosol. UDP-N-acetylenolpyruvoylglucosamine reductase (EC 1.3.1.98), encoded by murB.
- L-Alanine + ATP + UDP-N-acetylmuramate => ADP + H+ + Phosphate + UDP-N-acetylmuramoyl-L-alanine in the cytosol. UDP-N-acetylmuramoyl-L-alanine synthetase (EC 6.3.2.8), encoded by murC.
- ATP + D-Glutamate + UDP-N-acetylmuramoyl-L-alanine => ADP + H+ + Phosphate + UDP-N-acetylmuramoyl-L-alanyl-D-glutamate in the cytosol. UDP-N-acetylmuramoyl-L-alanyl-D-glutamate synthetase (EC 6.3.2.9), encoded by murD.
- Meso-2,6-Diaminoheptanedioate + ATP + UDP-N-acetylmuramoyl-L-alanyl-D-glutamate => ADP + H+ + Phosphate + UDP-N-acetylmuramoyl-L-alanyl-D-gamma-glutamyl-meso-2,6-diaminopimelate in the cytosol. UDP-N-acetylmuramoyl-L-alanyl-D-glutamyl-meso-2,6-diaminopimelate synthetase (EC 6.3.2.13), encoded by CV_RS21580.
- CTP + D-Glucose 1-phosphate + H+ <=> Diphosphate + CDP-glucose in the cytosol. Alpha-D-glucose cytidylyltransferase (EC 2.7.7.33), encoded by rfbF.
- CDP-glucose => H2O + CDP-4-dehydro-6-deoxy-D-glucose in the cytosol. CDP glucose 4 6 dehydratase (EC 4.2.1.45), no gene assigned.
- H+ + NADH + CDP-4-dehydro-6-deoxy-D-glucose => H2O + NAD+ + CDP-4-dehydro-3-6-dideoxy-D-glucose in the cytosol. CDP 4 dehydro 6 deoxyglucose reductase, no gene assigned.
- H+ + NADH + CDP-4-dehydro-3-6-dideoxy-D-glucose => NAD+ + CDP-abequose in the cytosol. CDP abequose synthase, no gene assigned.
- DTTP + D-Glucose 1-phosphate + H+ => DTDPglucose + Diphosphate in the cytosol. Glucose-1-phosphate thymidylyltransferase (EC 2.7.7.24), encoded by rfbF or WP_011137559.1.
- DTDPglucose => DTDP-4-dehydro-6-deoxy-D-glucose + H2O in the cytosol. DTDPglucose 4,6-dehydratase (EC 4.2.1.46), encoded by CV_RS03345 or rfbB or CV_RS19950.
- DTDP-4-dehydro-6-deoxy-D-glucose => DTDP-4-dehydro-6-deoxy-L-mannose in the cytosol. DTDP-4-dehydrorhamnose 3,5-epimerase (EC 5.1.3.13), encoded by rfbC.
- DTDP-4-dehydro-6-deoxy-L-mannose + H+ + NADPH => DTDP-L-rhamnose + NADP+ in the cytosol. DTDP-4-dehydrorhamnose reductase (EC 1.1.1.133), encoded by rfbD.
- D-Glucose 1-phosphate + H+ + UTP => Diphosphate + UDPglucose in the cytosol. UTP-glucose-1-phosphate uridylyltransferase (irreversible) (EC 2.7.7.9), encoded by galU.
- H2O + 2 NAD+ + UDPglucose => 3 H+ + 2 NADH + UDP-D-glucuronate in the cytosol. UDPglucose 6-dehydrogenase (EC 1.1.1.22), encoded by CV_RS14905 or CV_RS20440.
- D-Fructose 6-phosphate + L-Glutamine => D-Glucosamine 6-phosphate + L-Glutamate in the cytosol. Glutamine-fructose-6-phosphate transaminase (EC 2.6.1.16), encoded by WP_011134112.1 or glmS.
- D-Glucosamine 1-phosphate <=> D-Glucosamine 6-phosphate in the cytosol. Phosphoglucosamine mutase (EC 5.4.2.10), encoded by glmM.
- D-Glutamate <=> L-Glutamate in the cytosol. Glutamate racemase (EC 5.1.1.3), encoded by murI.
- H2O + 1D-myo-Inositol 1-phosphate => Myo-Inositol + Phosphate in the cytosol. Myo-inositol 1-phosphatase (EC 3.1.3.25), encoded by CV_RS18030.
- Acetyl-CoA + Undecaprenyl diphosphate galactose-rhamnose-mannose-abequose => CoA + Undecaprenyl diphosphate galactose-rhamnose-mannose-abequose-acetyl in the cytosol. O-antigen Acetyl-Transferase, no gene assigned.
- H2O + 0.02 Phosphatidylethanolamine (ecoli) => H+ + 0.36 Hexadecanoate (n-C16:0) + 0.07 Hexadecenoate (n-C16:1) + 0.5 Octadecenoate (n-C18:1) + 0.02 Tetradecanoate (n-C14:0) + 0.05 Tetradecenoate (n-C14:1) + 0.02 Acyl-glycerophosphoethanolamine (E.coli) in the cytosol. Phosphlipase A (phosphatidylethanolamine), no gene assigned.
- H2O + 0.02 Acyl-glycerophosphoethanolamine (E.coli) => Sn-Glycero-3-phosphoethanolamine + H+ + 0.36 Hexadecanoate (n-C16:0) + 0.07 Hexadecenoate (n-C16:1) + 0.5 Octadecenoate (n-C18:1) + 0.02 Tetradecanoate (n-C14:0) + 0.05 Tetradecenoate (n-C14:1) in the cytosol. Lysophospholipase L (acyl-glycerophosphoethanolamine), no gene assigned.
- H2O + Undecaprenyl diphosphate => H+ + Phosphate + Undecaprenyl phosphate in the cytosol. Undecaprenyl-diphosphatase, encoded by CV_RS08930 or CV_RS09435 or CV_RS17740 or CV_RS06480.
- Undecaprenyl phosphate + Uridine 5''-diphospho-{beta}-4-deoxy-4-amino-L-arabinose => Undecaprenyl phosphate-4-amino-4-deoxy-L-arabinose + UDP in the cytosol. Undecaprenyl phosphate 4-amino-4-deoxy L-arabinose synthase, encoded by CV_RS05700 or tauA.
- GDP-D-mannose + H2O => GMP + 2 H+ + D-Mannose 1-phosphate in the cytosol. GDP-mannose phyrophosphatase (EC 3.6.1.21), encoded by CV_RS06835.
- GDP + H+ + D-Mannose 1-phosphate => GDP-D-mannose + Phosphate in the cytosol. Mannose-1-phosphate guanylyltransferase (GDP) (EC 2.7.7.22), encoded by CV_RS15600 or WP_043598400.1.

Subsystem: Cell Envelope Biosynthesis